# Aminoacyl-tRNA biosynthesis - Apteryx rowi (Okarito brown kiwi)
KEGG pathway arow00970
Organism: Apteryx rowi (Okarito brown kiwi) (Eukaryotes > Animals > Birds > Palaeognathae)
Genes are placed on KEGG's reference pathway by orthology. The organism may not use every step.
Class: Genetic Information Processing > Translation

[Reactions]
- L-Tyrosine => L-Tyrosyl-tRNA(Tyr). ATP + L-Tyrosine + tRNA(Tyr) <=> AMP + Diphosphate + L-Tyrosyl-tRNA(Tyr) (R02918, EC 6.1.1.1). Catalysed by tyrosyl-tRNA synthetase: YARS1 (112975663), YARS2 (112974962).
- L-Alanine => L-Alanyl-tRNA. ATP + L-Alanine + tRNA(Ala) <=> AMP + Diphosphate + L-Alanyl-tRNA (R03038, EC 6.1.1.7). Catalysed by alanyl-tRNA synthetase: AARS1 (112973296), AARS2 (112973418).
- L-Arginine => L-Arginyl-tRNA(Arg). ATP + L-Arginine + tRNA(Arg) <=> AMP + Diphosphate + L-Arginyl-tRNA(Arg) (R03646, EC 6.1.1.19). Catalysed by arginyl-tRNA synthetase: RARS1 (112963853), RARS2 (112964481).
- L-Asparagine => L-Asparaginyl-tRNA(Asn). ATP + L-Asparagine + tRNA(Asn) <=> AMP + Diphosphate + L-Asparaginyl-tRNA(Asn) (R03648, EC 6.1.1.22). Catalysed by asparaginyl-tRNA synthetase: NARS2 (112965063), NARS1 (112968178).
- L-Asparaginyl-tRNA(Asn) => L-Aspartyl-tRNA(Asn). L-Asparaginyl-tRNA(Asn) + L-Glutamate + Orthophosphate + ADP <=> L-Aspartyl-tRNA(Asn) + L-Glutamine + ATP + H2O (R04212, EC 6.3.5.6). Catalysed by aspartyl-tRNA(Asn)/glutamyl-tRNA(Gln) amidotransferase subunit A: QRSL1 (112966047); aspartyl-tRNA(Asn)/glutamyl-tRNA(Gln) amidotransferase subunit B: GATB (112976714); aspartyl-tRNA(Asn)/glutamyl-tRNA(Gln) amidotransferase subunit C: GATC (112970638).
- L-Cysteine => L-Cysteinyl-tRNA(Cys). ATP + L-Cysteine + tRNA(Cys) <=> AMP + Diphosphate + L-Cysteinyl-tRNA(Cys) (R03650, EC 6.1.1.16). Catalysed by cysteinyl-tRNA synthetase: CARS1 (112972428), CARS2 (112967176).
- L-Glutamine => Glutaminyl-tRNA. ATP + L-Glutamine + tRNA(Gln) <=> AMP + Diphosphate + Glutaminyl-tRNA (R03652, EC 6.1.1.18). Catalysed by glutaminyl-tRNA synthetase: QARS1 (112976641).
- Glutaminyl-tRNA => L-Glutamyl-tRNA(Gln). Glutaminyl-tRNA + L-Glutamate + Orthophosphate + ADP <=> L-Glutamyl-tRNA(Gln) + L-Glutamine + ATP + H2O (R03905, EC 6.3.5.7). Catalysed by aspartyl-tRNA(Asn)/glutamyl-tRNA(Gln) amidotransferase subunit A: QRSL1; aspartyl-tRNA(Asn)/glutamyl-tRNA(Gln) amidotransferase subunit B: GATB; aspartyl-tRNA(Asn)/glutamyl-tRNA(Gln) amidotransferase subunit C: GATC.
- Glycine => Glycyl-tRNA(Gly). ATP + Glycine + tRNA(Gly) <=> AMP + Diphosphate + Glycyl-tRNA(Gly) (R03654, EC 6.1.1.14). Catalysed by glycyl-tRNA synthetase: GARS1 (112969252).
- L-Histidine => L-Histidyl-tRNA(His). ATP + L-Histidine + tRNA(His) <=> AMP + Diphosphate + L-Histidyl-tRNA(His) (R03655, EC 6.1.1.21). Catalysed by histidyl-tRNA synthetase: 112967095, HARS1 (112967096).
- L-Isoleucine => L-Isoleucyl-tRNA(Ile). ATP + L-Isoleucine + tRNA(Ile) <=> AMP + Diphosphate + L-Isoleucyl-tRNA(Ile) (R03656, EC 6.1.1.5). Catalysed by isoleucyl-tRNA synthetase: IARS1 (112963801), IARS2 (112966453).
- L-Leucine => L-Leucyl-tRNA. ATP + L-Leucine + tRNA(Leu) <=> AMP + Diphosphate + L-Leucyl-tRNA (R03657, EC 6.1.1.4). Catalysed by leucyl-tRNA synthetase: LARS1 (112964705), LARS2 (112978351).
- L-Lysine => L-Lysyl-tRNA. ATP + L-Lysine + tRNA(Lys) <=> AMP + Diphosphate + L-Lysyl-tRNA (R03658, EC 6.1.1.6). Catalysed by lysyl-tRNA synthetase, class II: KARS1 (112973330).
- L-Methionine => L-Methionyl-tRNA. ATP + L-Methionine + tRNA(Met) <=> AMP + Diphosphate + L-Methionyl-tRNA (R03659, EC 6.1.1.10). Catalysed by methionyl-tRNA synthetase: MARS1 (112962409), MARS2 (112969169).
- L-Methionyl-tRNA + 10-Formyltetrahydrofolate <=> Tetrahydrofolate + N-Formylmethionyl-tRNA (R03940, EC 2.1.2.9). Catalysed by methionyl-tRNA formyltransferase: MTFMT (112969738).
- L-Phenylalanine => L-Phenylalanyl-tRNA(Phe). ATP + L-Phenylalanine + tRNA(Phe) <=> AMP + Diphosphate + L-Phenylalanyl-tRNA(Phe) (R03660, EC 6.1.1.20). Catalysed by phenylalanyl-tRNA synthetase alpha chain: FARS2 (112968020); phenylalanyl-tRNA synthetase beta chain: FARSB (112969611).
- L-Proline => L-Prolyl-tRNA(Pro). ATP + L-Proline + tRNA(Pro) <=> AMP + Diphosphate + L-Prolyl-tRNA(Pro) (R03661, EC 6.1.1.15). Catalysed by prolyl-tRNA synthetase: PARS2 (112972826); bifunctional glutamyl/prolyl-tRNA synthetase: EPRS1 (112966451).
- L-Serine => L-Seryl-tRNA(Ser). ATP + L-Serine + tRNA(Ser) <=> AMP + Diphosphate + L-Seryl-tRNA(Ser) (R03662, EC 6.1.1.11). Catalysed by seryl-tRNA synthetase: SARS1 (112961548).
- L-Threonine => L-Threonyl-tRNA(Thr). ATP + L-Threonine + tRNA(Thr) <=> AMP + Diphosphate + L-Threonyl-tRNA(Thr) (R03663, EC 6.1.1.3). Catalysed by threonyl-tRNA synthetase: TARS2 (112975535), TARS3 (112975694), TARS1 (112976239).
- L-Tryptophan => L-Tryptophanyl-tRNA(Trp). ATP + L-Tryptophan + tRNA(Trp) <=> AMP + Diphosphate + L-Tryptophanyl-tRNA(Trp) (R03664, EC 6.1.1.2). Catalysed by tryptophanyl-tRNA synthetase: WARS2 (112963955), WARS1 (112972746).
- L-Aspartate => L-Aspartyl-tRNA(Asp). tRNA(Asp) + L-Aspartate + ATP <=> L-Aspartyl-tRNA(Asp) + Diphosphate + AMP (R05577, EC 6.1.1.12). Catalysed by aspartyl-tRNA synthetase: DARS2 (112975044); aspartyl-tRNA synthetase: DARS1 (112977060).
- L-Glutamate => L-Glutamyl-tRNA(Glu). tRNA(Glu) + L-Glutamate + ATP <=> L-Glutamyl-tRNA(Glu) + Diphosphate + AMP (R05578, EC 6.1.1.17). Catalysed by glutamyl-tRNA synthetase: EARS2 (112975615); bifunctional glutamyl/prolyl-tRNA synthetase: EPRS1.
- L-Serine => L-Seryl-tRNA(Sec). ATP + L-Serine + tRNA(Sec) <=> AMP + Diphosphate + L-Seryl-tRNA(Sec) (R08218, EC 6.1.1.11). Catalysed by seryl-tRNA synthetase: SARS1.
- L-Seryl-tRNA(Sec) => O-Phosphoseryl-tRNA(Sec). L-Seryl-tRNA(Sec) + ATP <=> O-Phosphoseryl-tRNA(Sec) + ADP (R08223, EC 2.7.1.164). Catalysed by O-phosphoseryl-tRNA(Sec) kinase: PSTK (112965993).
- O-Phosphoseryl-tRNA(Sec) => L-Selenocysteinyl-tRNA(Sec). O-Phosphoseryl-tRNA(Sec) + Selenophosphoric acid + H2O <=> L-Selenocysteinyl-tRNA(Sec) + 2 Orthophosphate (R08224, EC 2.9.1.2). Catalysed by O-phospho-L-seryl-tRNASec:L-selenocysteinyl-tRNA synthase: SEPSECS (112968644).

[Other genes on the map]
- trnA(ugc) (62676590): tRNA-Ala [K14218]
- trnR(ucg) (62676599): tRNA-Arg [K14219]
- trnN(guu) (62676604): tRNA-Asn [K14220]
- trnD(guc) (62676596): tRNA-Asp [K14221]
- trnC(gca) (62676584): tRNA-Cys [K14222]
- trnQ(uug) (62676586): tRNA-Gln [K14223]
- trnE(uuc) (62676594): tRNA-Glu [K14224]
- trnG(ucc) (62676610): tRNA-Gly [K14225]
- trnH(gug) (62676608): tRNA-His [K14226]
- trnI(gau) (62676614): tRNA-Ile [K14227]
- trnL(uaa) (62676617): tRNA-Leu [K14228]
- trnK(uuu) (62676591): tRNA-Lys [K14229]
- trnM(cau) (62676593): tRNA-Met [K14230]
- trnF(gaa) (62676616): tRNA-Phe [K14231]
- trnP(ugg) (62676600): tRNA-Pro [K14232]
- trnS(uga) (62676589): tRNA-Ser [K14233]
- trnW(uca) (62676603): tRNA-Trp [K14235]
- trnY(gua) (62676597): tRNA-Tyr [K14236]
